Glutathione metabolism - Providencia hangzhouensis
KEGG pathway phag00480
Organism: Providencia hangzhouensis (Prokaryotes > Bacteria > Enterobacteria > Providencia)
Derived from the reference map by orthology, which does not show that the pathway is active here.
Class: Metabolism > Metabolism of other amino acids

## Glutathione biosynthesis, glutamate => glutathione (module M00118, complete in this genome)
1) L-Glutamate => gamma-L-Glutamyl-L-cysteine. ATP + L-Glutamate + L-Cysteine <=> ADP + Orthophosphate + gamma-L-Glutamyl-L-cysteine (R00894, EC 6.3.2.2). Catalysed by glutamate---cysteine ligase: gshA (PZ638_04490).
2) gamma-L-Glutamyl-L-cysteine => Glutathione. ATP + gamma-L-Glutamyl-L-cysteine + Glycine <=> ADP + Orthophosphate + Glutathione (R00497, EC 6.3.2.3). Catalysed by glutathione synthase: gshB (PZ638_04275).

## Further reactions
- 5-Oxoproline => L-Glutamate. ATP + 5-Oxoproline + 2 H2O <=> ADP + Orthophosphate + L-Glutamate (R00251, EC 3.5.2.9). Catalysed by 5-oxoprolinase (ATP-hydrolysing) subunit A: PZ638_08380.
- NADPH + Glutathione disulfide => NADP+ + Glutathione. 2 Glutathione + NADP+ <=> Glutathione disulfide + NADPH + H+ (R00115, EC 1.8.1.7). Catalysed by glutathione reductase (NADPH): gorA (PZ638_01385).
- Glutathione => Glutathione disulfide. Hydrogen peroxide + 2 Glutathione <=> Glutathione disulfide + 2 H2O (R00274, EC 1.11.1.9). Catalysed by glutathione peroxidase: PZ638_09895.
- Glutathione => Cys-Gly + L-Glutamate. Glutathione + H2O <=> Cys-Gly + L-Glutamate (R00494, EC 3.4.19.13). Catalysed by gamma-glutamyltranspeptidase / glutathione hydrolase: ggt (PZ638_03410).
- Cys-Gly => Glycine + L-Cysteine. Cys-Gly + H2O <=> L-Cysteine + Glycine (R00899, EC 3.4.11.1, 3.4.11.2, 3.4.11.23, 3.4.13.-). Catalysed by leucyl aminopeptidase: pepA (PZ638_18820); aminopeptidase N: pepN (PZ638_14170); dipeptidase D: pepD (PZ638_04405); PepB aminopeptidase: pepB (PZ638_07565).
- Glutathione + L-Amino acid => (5-L-Glutamyl)-L-amino acid + Cys-Gly. Glutathione + L-Amino acid <=> Cys-Gly + (5-L-Glutamyl)-L-amino acid (R01262, EC 2.3.2.2). Catalysed by gamma-glutamyltranspeptidase / glutathione hydrolase: ggt.
- Spermidine + Glutathione => Glutathionylspermidine. ATP + Glutathione + Spermidine <=> ADP + Orthophosphate + Glutathionylspermidine (R01917, EC 6.3.1.8). Catalysed by glutathionylspermidine amidase/synthetase: gss (PZ638_06830).
- Glutathionylspermidine => Spermidine + Glutathione. Glutathionylspermidine + H2O <=> Glutathione + Spermidine (R01918, EC 3.5.1.78). Catalysed by glutathionylspermidine amidase/synthetase: gss.
- RX + Glutathione => R-S-Glutathione. RX + Glutathione <=> Halide + R-S-Glutathione (R03522, EC 2.5.1.18). Catalysed by glutathione S-transferase: PZ638_01390, PZ638_05900, gstA (PZ638_12210), PZ638_14630.
- R-S-Glutathione => R-S-Cysteinylglycine + L-Glutamate. R-S-Glutathione + H2O <=> R-S-Cysteinylglycine + L-Glutamate (R03916, EC 2.3.2.2). Catalysed by gamma-glutamyltranspeptidase / glutathione hydrolase: ggt.
- R-S-Cysteinylglycine => S-Substituted L-cysteine + Glycine. R-S-Cysteinylglycine + H2O <=> S-Substituted L-cysteine + Glycine (R04951, EC 3.4.11.1, 3.4.11.2, 3.4.11.23, 3.4.13.-). Catalysed by leucyl aminopeptidase: pepA; aminopeptidase N: pepN; dipeptidase D: pepD; PepB aminopeptidase: pepB.
- NADP+ => NADPH. Isocitrate + NADP+ <=> 2-Oxoglutarate + CO2 + NADPH + H+ (R00267, EC 1.1.1.42). Catalysed by isocitrate dehydrogenase: icd (PZ638_09170).
- NADP+ => NADPH. 6-Phospho-D-gluconate + NADP+ <=> D-Ribulose 5-phosphate + CO2 + NADPH + H+ (R01528, EC 1.1.1.44). Catalysed by 6-phosphogluconate dehydrogenase: gndA (PZ638_14710).
- NADP+ => NADPH. beta-D-Glucose 6-phosphate + NADP+ <=> D-Glucono-1,5-lactone 6-phosphate + NADPH + H+ (R02736, EC 1.1.1.363, 1.1.1.49). Catalysed by glucose-6-phosphate 1-dehydrogenase: zwf (PZ638_11445).
- L-Ornithine => Putrescine. L-Ornithine <=> Putrescine + CO2 (R00670, EC 4.1.1.17). Catalysed by ornithine decarboxylase: PZ638_02505.

## Modules complete in this genome
- Glutathione biosynthesis, glutamate => glutathione (M00118)
